One subsystem of EMBL GEMs Oscillochloris trichoides DG 6, a genome-scale metabolic model of Oscillochloris trichoides DG 6: 14 reactions and 13 genes.
The model file names no subsystems; reactions are grouped by the subsystem or pathway that their identifiers have in BiGG, VMH, KEGG or MetaCyc, so a group may be only a fragment of its pathway.

1. Calcium transport via ABC system, EC 3.6.3.8
   ATP [cytosol] + H2O [cytosol] + Calcium [extracellular space] -> ADP [cytosol] + Calcium [cytosol] + H+ [cytosol] + Phosphate [cytosol]
   Genes: WP_006563178.1

2. Glycerol-3-phosphate dehydrogenase (ubiquinone-8)
   Glycerol 3-phosphate + Ubiquinone-8 -> Dihydroxyacetone phosphate + Ubiquinol-8  (cytosol)
   Genes: WP_006562878.1 and WP_006562879.1

3. Glycerol-3-phosphate dehydrogenase (menaquinone-8)
   Glycerol 3-phosphate + Menaquinone 8 -> Dihydroxyacetone phosphate + Menaquinol 8  (cytosol)
   Genes: WP_006562878.1 and WP_006562879.1

4. L-Lactate dehydrogenase (ubiquinone), EC 1.1.2.3
   L-Lactate + Ubiquinone-8 -> Pyruvate + Ubiquinol-8  (cytosol)
   Genes: WP_006563592.1 and WP_006563593.1 and WP_044201142.1

5. L-Lactate dehydrogenase (menaquinone), EC 1.1.2.3
   L-Lactate + Menaquinone 8 -> Menaquinol 8 + Pyruvate  (cytosol)
   Genes: WP_006563592.1 and WP_006563593.1 and WP_044201142.1

6. NADH dehydrogenase (menaquinone-8 & 0 protons)
   H+ + Menaquinone 8 + NADH -> Menaquinol 8 + NAD+  (cytosol)
   Genes: WP_006563229.1

7. NADH dehydrogenase (ubiquinone-8 )
   H+ + NADH + Ubiquinone-8 -> NAD+ + Ubiquinol-8  (cytosol)
   Genes: WP_006563229.1 or WP_006563487.1

8. NADPH Quinone Reductase (Ubiquinone-8)
   H+ + NADPH + Ubiquinone-8 -> NADP+ + Ubiquinol-8  (cytosol)
   Genes: WP_006561300.1

9. QRr
   H+ + NADPH + Ubiquinone -> NADP+ + Ubiquinol  (cytosol)
   Genes: WP_044200195.1

10. Thioredoxin reductase (NADPH), EC 1.8.1.9
   H+ + NADPH + Oxidized thioredoxin -> NADP+ + Reduced thioredoxin  (cytosol)
   Genes: WP_006560769.1 or WP_006562143.1 or (WP_006560769.1 and WP_006562143.1) or (WP_006560769.1 and WP_006563651.1)

11. Glycerol-3-phosphate dehydrogenase (demethylmenaquinone-8), EC 1.1.99.5
   2-Demethylmenaquinone 8 + Glycerol 3-phosphate -> 2-Demethylmenaquinol 8 + Dihydroxyacetone phosphate  (cytosol)
   Genes: WP_006562878.1 and WP_006562879.1

12. Tetrathionate Dehydrogenase Demethylmenaquinol 8 periplasm
   2-Demethylmenaquinol 8 [cytosol] + Tetrathionate [periplasm] -> 2-Demethylmenaquinone 8 [cytosol] + 2 H+ [periplasm] + 2 Thiosulfate [periplasm]

13. NADH dehydrogenase (demethylmenaquinone-8 & 0 protons)
   2-Demethylmenaquinone 8 + H+ + NADH -> 2-Demethylmenaquinol 8 + NAD+  (cytosol)
   Genes: WP_006563229.1

14. Thiosulfate Dehydrogenase Demethylmenaquinol 8  periplasm
   2-Demethylmenaquinol 8 [cytosol] + 2 H+ [periplasm] + Thiosulfate [periplasm] -> 2-Demethylmenaquinone 8 [cytosol] + 2 H+ [cytosol] + Hydrogen sulfide [periplasm] + Sulfite [periplasm]

Subsystem: Oxidative Phosphorylation